A KEGG organism pathway
Organism: Alcanivorax borkumensis (Prokaryotes > Bacteria > other Gammaproteobacteria > Alcanivorax)
Derived from the reference map by orthology, which does not show that the pathway is active here.

[Reaction sequence 1]
(1) UDP => dUDP. dUDP + Thioredoxin disulfide + H2O <=> Thioredoxin + UDP (R02018, EC 1.17.4.1). Catalysed by ribonucleoside-diphosphate reductase alpha chain: nrdA (ABO_0711); ribonucleoside-diphosphate reductase beta chain: nrdB (ABO_0710).
(2) dUDP <=> dUTP. ATP + dUDP <=> ADP + dUTP (R02331, EC 2.7.4.6). Catalysed by nucleoside-diphosphate kinase: ndk (ABO_1864).
(3) dUTP => dUMP. dUTP + H2O <=> dUMP + Diphosphate (R02100, EC 3.6.1.23). Catalysed by dUTP diphosphatase: dut (ABO_0212).
(4) dUMP => dTMP. dUMP + 5,10-Methylenetetrahydrofolate <=> Dihydrofolate + dTMP (R02101, EC 2.1.1.45). Catalysed by thymidylate synthase: thyA (ABO_2344).
(5) dTMP => dTDP. ATP + dTMP <=> ADP + dTDP (R02094, EC 2.7.4.9). Catalysed by dTMP kinase: dsbD-2 (ABO_1074).
(6) dTDP <=> dTTP. ATP + dTDP <=> ADP + dTTP (R02093, EC 2.7.4.6). Catalysed by nucleoside-diphosphate kinase: ndk.

[Reaction sequence 2]
(1) UMP <=> UDP. ATP + UMP <=> ADP + UDP (R00158, EC 2.7.4.22). Catalysed by uridylate kinase: pyrH (ABO_1145).
(2) UDP <=> UTP. ATP + UDP <=> ADP + UTP (R00156, EC 2.7.4.6). Catalysed by nucleoside-diphosphate kinase: ndk.
(3) UTP => CTP. ATP + UTP + Ammonia <=> ADP + Orthophosphate + CTP (R00571, EC 6.3.4.2). Catalysed by CTP synthase: pyrG (ABO_1162). Alternatively: ATP + UTP + L-Glutamine + H2O <=> ADP + Orthophosphate + CTP + L-Glutamate (R00573, EC 6.3.4.2). Catalysed by CTP synthase: pyrG.
(4) CTP <=> CDP. ATP + CDP <=> ADP + CTP (R00570, EC 2.7.4.6). Catalysed by nucleoside-diphosphate kinase: ndk.

[Reaction sequence 3]
(1) ADP => dADP. dADP + Thioredoxin disulfide + H2O <=> Thioredoxin + ADP (R02017, EC 1.17.4.1). Catalysed by ribonucleoside-diphosphate reductase alpha chain: nrdA; ribonucleoside-diphosphate reductase beta chain: nrdB.
(2) dADP => dATP. ATP + dADP <=> ADP + dATP (R01137, EC 2.7.4.6). Catalysed by nucleoside-diphosphate kinase: ndk.
(3) New starting compound: GDP => dGDP. dGDP + Thioredoxin disulfide + H2O <=> GDP + Thioredoxin (R02019, EC 1.17.4.1). Catalysed by ribonucleoside-diphosphate reductase alpha chain: nrdA; ribonucleoside-diphosphate reductase beta chain: nrdB.
(4) dGDP => dGTP. ATP + dGDP <=> ADP + dGTP (R01857, EC 2.7.4.6). Catalysed by nucleoside-diphosphate kinase: ndk.
(5) New starting compound: CDP => dCDP. dCDP + Thioredoxin disulfide + H2O <=> Thioredoxin + CDP (R02024, EC 1.17.4.1). Catalysed by ribonucleoside-diphosphate reductase alpha chain: nrdA; ribonucleoside-diphosphate reductase beta chain: nrdB.
(6) dCDP <=> dCTP. ATP + dCDP <=> ADP + dCTP (R02326, EC 2.7.4.6). Catalysed by nucleoside-diphosphate kinase: ndk.
(7) New starting compound: UDP => dUDP. Reaction R02018 (nrdA, nrdB), as in step 1 of reaction sequence 1.
(8) dUDP <=> dUTP. Reaction R02331 (ndk), as in step 2 of reaction sequence 1.

[Reaction sequence 4]
(1) L-Glutamine => Carbamoyl phosphate. 2 ATP + L-Glutamine + HCO3- + H2O <=> 2 ADP + Orthophosphate + L-Glutamate + Carbamoyl phosphate (R00575, EC 6.3.5.5). Catalysed by carbamoyl-phosphate synthase large subunit: carB (ABO_0318); carbamoyl-phosphate synthase small subunit: carA (ABO_0317).
(2) Carbamoyl phosphate => N-Carbamoyl-L-aspartate. Carbamoyl phosphate + L-Aspartate <=> Orthophosphate + N-Carbamoyl-L-aspartate (R01397, EC 2.1.3.2). Catalysed by aspartate carbamoyltransferase catalytic subunit: pyrB (ABO_0035).
(3) N-Carbamoyl-L-aspartate <=> (S)-Dihydroorotate. (S)-Dihydroorotate + H2O <=> N-Carbamoyl-L-aspartate (R01993, EC 3.5.2.3). Catalysed by dihydroorotase: pyrC-2 (ABO_0034), pyrC (ABO_1683), pyrC (ABO_1794).
(4) (S)-Dihydroorotate <=> Orotate. (S)-Dihydroorotate + Quinone <=> Orotate + Hydroquinone (R01868, EC 1.3.5.2). Catalysed by dihydroorotate dehydrogenase: pyrD (ABO_1003).
(5) Orotate + 5-Phospho-alpha-D-ribose 1-diphosphate <=> Orotidine 5'-phosphate. Orotidine 5'-phosphate + Diphosphate <=> Orotate + 5-Phospho-alpha-D-ribose 1-diphosphate (R01870, EC 2.4.2.10). Catalysed by orotate phosphoribosyltransferase: pyrE (ABO_0207).
(6) Orotidine 5'-phosphate => UMP. Orotidine 5'-phosphate <=> UMP + CO2 (R00965, EC 4.1.1.23). Catalysed by orotidine-5'-phosphate decarboxylase: pyrF (ABO_1741).

[Further reactions]
Uracil => UMP. UMP + Diphosphate <=> Uracil + 5-Phospho-alpha-D-ribose 1-diphosphate (R00966, EC 2.4.2.9). Catalysed by uracil phosphoribosyltransferase: upp (ABO_1991); pyrimidine operon attenuation protein / uracil phosphoribosyltransferase: pyrR (ABO_0036).
UMP => Uridine. UMP + H2O <=> Uridine + Orthophosphate (R00963, EC 3.1.3.5). Catalysed by 5'-nucleotidase: ABO_1438.
UMP => Uracil. UMP + H2O <=> Uracil + D-Ribose 5-phosphate (R12955, EC 3.2.2.10). Catalysed by pyrimidine/purine-5'-nucleotide nucleosidase: ABO_0657.
Uridine <=> Uracil. Uridine + Orthophosphate <=> Uracil + alpha-D-Ribose 1-phosphate (R01876, EC 2.4.2.2). Catalysed by purine/pyrimidine-nucleoside phosphorylase: ABO_2626.
dUMP => dUDP. ATP + dUMP <=> ADP + dUDP (R02098, EC 2.7.4.9). Catalysed by dTMP kinase: dsbD-2.
dUMP => Deoxyuridine. dUMP + H2O <=> Deoxyuridine + Orthophosphate (R02102, EC 3.1.3.5). Catalysed by 5'-nucleotidase: ABO_1438.
dTMP => Thymidine. dTMP + H2O <=> Thymidine + Orthophosphate (R01569, EC 3.1.3.5). Catalysed by 5'-nucleotidase: ABO_1438.
dTMP => Thymine. dTMP + H2O <=> Thymine + 2-Deoxy-D-ribose 1-phosphate (R12956, EC 3.2.2.10). Catalysed by pyrimidine/purine-5'-nucleotide nucleosidase: ABO_0657.
Thymidine <=> Thymine + 2-Deoxy-D-ribose 1-phosphate. Thymidine + Orthophosphate <=> Thymine + 2-Deoxy-D-ribose 1-phosphate (R01570, EC 2.4.2.2). Catalysed by purine/pyrimidine-nucleoside phosphorylase: ABO_2626.
dTTP => dTMP. dTTP + H2O <=> dTMP + Diphosphate (R11323, EC 3.6.1.9, 3.6.1.-). Catalysed by nucleoside triphosphate diphosphatase: ABO_1622; nucleoside triphosphate pyrophosphatase: maf-1 (ABO_0533).
UTP => UMP. UTP + H2O <=> UMP + Diphosphate (R00662, EC 3.6.1.9, 3.6.1.-). Catalysed by nucleoside triphosphate diphosphatase: ABO_1622; nucleoside triphosphate pyrophosphatase: maf-1; UTP pyrophosphatase: ABO_0695.
CTP => CMP. CTP + H2O <=> CMP + Diphosphate (R00515, EC 3.6.1.9, 3.6.1.-). Catalysed by nucleoside triphosphate diphosphatase: ABO_1622; nucleoside triphosphate pyrophosphatase: maf-1.
CMP => Cytosine. CMP + H2O <=> Cytosine + D-Ribose 5-phosphate (R00510, EC 3.2.2.10). Catalysed by pyrimidine/purine-5'-nucleotide nucleosidase: ABO_0657.
Cytosine <=> Cytidine. Cytidine + Orthophosphate <=> Cytosine + alpha-D-Ribose 1-phosphate (R02296, EC 2.4.2.2). Catalysed by purine/pyrimidine-nucleoside phosphorylase: ABO_2626.
CMP => Cytidine. CMP + H2O <=> Cytidine + Orthophosphate (R00511, EC 3.1.3.5). Catalysed by 5'-nucleotidase: ABO_1438.
CMP <=> CDP. ATP + CMP <=> ADP + CDP (R00512, EC 2.7.4.25). Catalysed by CMP/dCMP kinase: cmk (ABO_1746).
dCMP => Deoxycytidine. dCMP + H2O <=> Deoxycytidine + Orthophosphate (R01664, EC 3.1.3.5). Catalysed by 5'-nucleotidase: ABO_1438.
dCMP <=> dCDP. ATP + dCMP <=> ADP + dCDP (R01665, EC 2.7.4.25). Catalysed by CMP/dCMP kinase: cmk.
2'-Deoxy-5-hydroxymethylcytidine-5'-diphosphate => 2'-Deoxy-5-hydroxymethylcytidine-5'-triphosphate. 2'-Deoxy-5-hydroxymethylcytidine-5'-diphosphate + ATP <=> 2'-Deoxy-5-hydroxymethylcytidine-5'-triphosphate + ADP (R00139, EC 2.7.4.6). Catalysed by nucleoside-diphosphate kinase: ndk.
dCTP => dUTP. dCTP + H2O <=> dUTP + Ammonia (R02325, EC 3.5.4.13). Catalysed by dCTP deaminase: dcd (ABO_1577).
2',3'-Cyclic UMP => 3'-UMP. 2',3'-Cyclic UMP + H2O <=> 3'-UMP (R03538, EC 3.1.4.16). Catalysed by 2',3'-cyclic-nucleotide 2'-phosphodiesterase / 3'-nucleotidase: cpdB (ABO_2701).
3'-UMP => Uridine. 3'-UMP + H2O <=> Uridine + Orthophosphate (R01877, EC 3.1.3.6). Catalysed by 2',3'-cyclic-nucleotide 2'-phosphodiesterase / 3'-nucleotidase: cpdB.
2',3'-Cyclic CMP => 3'-CMP. 2',3'-Cyclic CMP + H2O <=> 3'-CMP (R03929, EC 3.1.4.16). Catalysed by 2',3'-cyclic-nucleotide 2'-phosphodiesterase / 3'-nucleotidase: cpdB.
3'-CMP => Cytidine. 3'-CMP + H2O <=> Cytidine + Orthophosphate (R02370, EC 3.1.3.6). Catalysed by 2',3'-cyclic-nucleotide 2'-phosphodiesterase / 3'-nucleotidase: cpdB.

The pathway described above: Pyrimidine metabolism - Alcanivorax borkumensis
KEGG pathway abo00240
Class: Metabolism > Nucleotide metabolism

[Modules complete in this genome]
Pyrimidine ribonucleotide biosynthesis, UMP => UDP/UTP,CDP/CTP (M00052)
Deoxyribonucleotide biosynthesis, ADP/GDP/CDP/UDP => dATP/dGTP/dCTP/dUTP (M00053)
Pyrimidine deoxyribonucleotide biosynthesis, UDP => dTTP (M00938)
